Organism: Roseateles puraquae. Proteins placed by automatic annotation (unreviewed entries).

Sub-pathway: L-tryptophan from chorismate
Step 1 of 5: anthranilate synthase (EC 4.1.3.27). Genes: trpE (CDO81_15250, A0A254N4C4)
  chorismate + L-glutamine = anthranilate + pyruvate + L-glutamate + H(+) [RHEA:21732]
Step 2 of 5: anthranilate phosphoribosyltransferase (EC 2.4.2.18). Genes: trpD (CDO81_15395, A0A254N9D3)
  N-(5-phospho-beta-D-ribosyl)anthranilate + diphosphate = 5-phospho-alpha-D-ribose 1-diphosphate + anthranilate [RHEA:11768]
Step 3 of 5: phosphoribosylanthranilate isomerase (EC 5.3.1.24). Genes: trpF (CDO81_01940, A0A254NEE2)
  N-(5-phospho-beta-D-ribosyl)anthranilate = 1-(2-carboxyphenylamino)-1-deoxy-D-ribulose 5-phosphate [RHEA:21540]
Step 4 of 5: indole-3-glycerol-phosphate synthase (EC 4.1.1.48). Genes: trpC (CDO81_15400, A0A254NC36)
  1-(2-carboxyphenylamino)-1-deoxy-D-ribulose 5-phosphate + H(+) = (1S,2R)-1-C-(indol-3-yl)glycerol 3-phosphate + CO2 + H2O [RHEA:23476]
Step 5 of 5: tryptophan synthase (EC 4.2.1.20). Genes: trpB (CDO81_01935, A0A254NBA8), trpA (CDO81_01930, A0A254NBY4)
  (1S,2R)-1-C-(indol-3-yl)glycerol 3-phosphate + L-serine = D-glyceraldehyde 3-phosphate + L-tryptophan + H2O [RHEA:10532]

Pathway: L-tryptophan biosynthesis (amino-acid biosynthesis) in Roseateles puraquae.
